Butanoate metabolism - Clostridium gasigenes
KEGG pathway cgas00650
Organism: Clostridium gasigenes (Prokaryotes > Bacteria > Clostridia > Clostridium)
Projected from a reference pathway through KEGG orthologs, so not all of it need apply to this organism.
Class: Metabolism > Carbohydrate metabolism

## Reactions
- Acetyl-CoA <=> Acetoacetyl-CoA. 2 Acetyl-CoA <=> CoA + Acetoacetyl-CoA (R00238, EC 2.3.1.9). Catalysed by acetyl-CoA C-acetyltransferase: J1C67_03535.
- Acetoacetate => Acetone. Acetoacetate <=> Acetone + CO2 (R01366, EC 4.1.1.4). Catalysed by acetoacetate decarboxylase: J1C67_05790.
- Acetoacetyl-CoA <=> Acetoacetate. Acetoacetyl-CoA + Acetate <=> Acetoacetate + Acetyl-CoA (R01359, EC 2.8.3.8). Catalysed by acetate CoA/acetoacetate CoA-transferase alpha subunit: J1C67_05800; acetate CoA/acetoacetate CoA-transferase beta subunit: J1C67_05795.
- Pyruvate => Acetyl-CoA. Acetyl-CoA + Formate <=> CoA + Pyruvate (R00212, EC 2.3.1.54). Catalysed by formate C-acetyltransferase: pflB (J1C67_00370), pflB (J1C67_17860).
- Pyruvate => (S)-2-Acetolactate. (S)-2-Acetolactate + CO2 <=> 2 Pyruvate (R00226, EC 2.2.1.6). Catalysed by acetolactate synthase I/II/III large subunit: ilvB (J1C67_04460), J1C67_11170; acetolactate synthase I/III small subunit: ilvN (J1C67_04490).
- Pyruvate => Acetyl-CoA. 2 Reduced ferredoxin + Acetyl-CoA + CO2 + 2 H+ <=> 2 Oxidized ferredoxin + Pyruvate + CoA (R01196, EC 1.2.7.1). Catalysed by pyruvate-ferredoxin/flavodoxin oxidoreductase: nifJ (J1C67_01100).
- Butanal => Butanoyl-CoA. Butanal + CoA + NAD+ <=> Butanoyl-CoA + NADH + H+ (R01172, EC 1.2.1.10). Catalysed by acetaldehyde dehydrogenase (acetylating): J1C67_01540; acetaldehyde dehydrogenase / alcohol dehydrogenase: adhE (J1C67_17650).
- Butanoyl-CoA <=> Butanoylphosphate. Butanoyl-CoA + Orthophosphate <=> CoA + Butanoylphosphate (R01174, EC 2.3.1.19). Catalysed by phosphate butyryltransferase: ptb (J1C67_04530).
- Butanoyl-CoA => Crotonoyl-CoA. Butanoyl-CoA + FAD <=> FADH2 + Crotonoyl-CoA (R01175, EC 1.3.8.1). Catalysed by butyryl-CoA dehydrogenase: J1C67_04160.
- Butanoyl-CoA <=> Butanoic acid. Butanoyl-CoA + Acetate <=> Butanoic acid + Acetyl-CoA (R01179, EC 2.8.3.8). Catalysed by acetate CoA/acetoacetate CoA-transferase alpha subunit: J1C67_05800; acetate CoA/acetoacetate CoA-transferase beta subunit: J1C67_05795.
- Butanoic acid <=> Butanoylphosphate. ATP + Butanoic acid <=> ADP + Butanoylphosphate (R01688, EC 2.7.2.7). Catalysed by butyrate kinase: buk (J1C67_04525).
- Crotonoyl-CoA <=> (S)-3-Hydroxybutanoyl-CoA. (S)-3-Hydroxybutanoyl-CoA <=> Crotonoyl-CoA + H2O (R03026, EC 4.2.1.150). Catalysed by short-chain-enoyl-CoA hydratase: J1C67_04165.
- (S)-3-Hydroxybutanoyl-CoA <=> Acetoacetyl-CoA. (S)-3-Hydroxybutanoyl-CoA + NADP+ <=> Acetoacetyl-CoA + NADPH + H+ (R01976, EC 1.1.1.157). Catalysed by 3-hydroxybutyryl-CoA dehydrogenase: J1C67_04145.
